A KEGG organism pathway
Organism: Parageobacillus toebii NBRC 107807 (Prokaryotes > Bacteria > Bacilli > Parageobacillus)
The steps and any description are KEGG's general ones. This genome's genes are matched to them by orthology.

Reactions
- (S)-2-Hydroxyglutarate => 2-Oxoglutarate. (S)-2-Hydroxyglutarate + Quinone <=> 2-Oxoglutarate + Hydroquinone (R12217, EC 1.1.5.13). Catalysed by (S)-2-hydroxyglutarate dehydrogenase: lhgO (DER53_08140).
- Crotonoyl-CoA => (S)-3-Hydroxybutanoyl-CoA. (S)-3-Hydroxybutanoyl-CoA <=> Crotonoyl-CoA + H2O (R03026, EC 4.2.1.17). Catalysed by enoyl-CoA hydratase: DER53_14795.
- Acetoacetyl-CoA => Acetyl-CoA. 2 Acetyl-CoA <=> CoA + Acetoacetyl-CoA (R00238, EC 2.3.1.9). Catalysed by acetyl-CoA C-acetyltransferase: DER53_04235, DER53_13245.
- [Dihydrolipoyllysine-residue succinyltransferase] S-glutaryldihydrolipoyllysine => Glutaryl-CoA. Glutaryl-CoA + Enzyme N6-(dihydrolipoyl)lysine <=> CoA + [Dihydrolipoyllysine-residue succinyltransferase] S-glutaryldihydrolipoyllysine (R02571, EC 2.3.1.61). Catalysed by 2-oxoglutarate dehydrogenase E2 component (dihydrolipoamide succinyltransferase): odhB (DER53_09160).
- Enzyme N6-(dihydrolipoyl)lysine => Enzyme N6-(lipoyl)lysine. Enzyme N6-(dihydrolipoyl)lysine + NAD+ <=> Enzyme N6-(lipoyl)lysine + NADH + H+ (R07618, EC 1.8.1.4). Catalysed by dihydrolipoyl dehydrogenase: lpdA (DER53_09355), lpdA (DER53_14710), lpdA (DER53_16325).
- D-Lysine <=> 6-Amino-2-oxohexanoate. D-Lysine + 2-Oxo acid <=> 6-Amino-2-oxohexanoate + D-Amino acid (R02851, EC 2.6.1.21). Catalysed by D-alanine transaminase: dat (DER53_07885).
- 4-Trimethylammoniobutanal => 4-Trimethylammoniobutanoate. 4-Trimethylammoniobutanal + NAD+ + H2O <=> 4-Trimethylammoniobutanoate + NADH + H+ (R03283, EC 1.2.1.3). Catalysed by aldehyde dehydrogenase (NAD+): DER53_08695, DER53_12550, DER53_14315, DER53_14785.

Name of this pathway: Lysine degradation - Parageobacillus toebii NBRC 107807
KEGG pathway ptb00310
Class: Metabolism > Amino acid metabolism
